Organism: Streptomyces pacificus. Proteins placed by automatic annotation (unreviewed entries).

Member: valine dehydrogenase (NAD(+)) (EC 1.4.1.23). Genes: SCWH03_50490 (A0A6A0B133)
  L-valine + NAD(+) + H2O = 3-methyl-2-oxobutanoate + NH4(+) + NADH + H(+) [RHEA:30763]

Pathway: L-valine degradation (amino-acid degradation) in Streptomyces pacificus.
